Oxidative phosphorylation in Sphingomonas lenta

Class: Energy metabolism. Proteins placed by automatic annotation (unreviewed entries).

Member: cytochrome-c oxidase (EC 7.1.1.9). Genes: ctaD (CKY28_12565, A0A2A2SD19)
  4 Fe(II)-[cytochrome c] + O2 + 8 H(+)(in) = 4 Fe(III)-[cytochrome c] + 2 H2O + 4 H(+)(out) [RHEA:11436]
